EMBL GEMs Williamsia sterculiae CPCC 203464: Aromatic Compounds Degradation, B Ketoadipate pathway
Organism: Williamsia sterculiae CPCC 203464
5 reactions and 2 genes.
The model file names no subsystems; reactions are grouped by the subsystem or pathway that their identifiers have in BiGG, VMH, KEGG or MetaCyc, so a group may be only a fragment of its pathway.

1. Protocatechuate 3 4 dioxygenase, EC 1.13.11.3
   O2 + 3,4-Dihydroxybenzoate -> 2 H+ + Cis,cis-Butadiene-1,2,4-tricarboxylate  (cytosol)

2. MUCCY kt, EC 5.5.1.2
   H+ + Cis,cis-Butadiene-1,2,4-tricarboxylate -> 4-Carboxymuconolactone  (cytosol)

3. 4CMLCL kt, EC 4.1.1.44
   H+ + 4-Carboxymuconolactone -> CO2 + 5-Oxo-4,5-dihydrofuran-2-acetate  (cytosol)
   Genes: WP_076482902.1

4. 3-oxoadipate enol-lactone hydrolase, EC 3.1.1.24
   H2O + 5-Oxo-4,5-dihydrofuran-2-acetate -> H+ + 3-Oxoadipate  (cytosol)
   Genes: WP_076482992.1

5. 3-oxoadipate CoA-transferase, EC 2.8.3.6
   Succinyl-CoA + 3-Oxoadipate -> 3-Oxoadipyl-CoA + Succinate  (cytosol)

Genes: WP_076482902.1, WP_076482992.1